Pathway: Amino sugar and nucleotide sugar metabolism - Monomorium pharaonis (pharaoh ant)
KEGG pathway mpha00520
Organism: Monomorium pharaonis (pharaoh ant) (Eukaryotes > Animals > Insects > Hymenoptera)
Genes are placed on KEGG's reference pathway by orthology. The organism may not use every step.
Class: Metabolism > Carbohydrate metabolism

## UDP-GlcNAc biosynthesis, eukaryotes, Fru-6P => UDP-GlcNAc (module M00892, complete in this genome)
(1) D-Fructose 6-phosphate => D-Glucosamine 6-phosphate. L-Glutamine + D-Fructose 6-phosphate <=> L-Glutamate + D-Glucosamine 6-phosphate (R00768, EC 2.6.1.16). Catalysed by glutamine---fructose-6-phosphate transaminase (isomerizing): 105829309.
(2) D-Glucosamine 6-phosphate => N-Acetyl-D-glucosamine 6-phosphate. Acetyl-CoA + D-Glucosamine 6-phosphate <=> CoA + N-Acetyl-D-glucosamine 6-phosphate (R02058, EC 2.3.1.4). Catalysed by glucosamine-phosphate N-acetyltransferase: Gnpnat (105831452).
(3) N-Acetyl-D-glucosamine 6-phosphate <=> N-Acetyl-alpha-D-glucosamine 1-phosphate (R08193, EC 5.4.2.3). Catalysed by phosphoacetylglucosamine mutase: nst (105830596).
(4) N-Acetyl-alpha-D-glucosamine 1-phosphate => UDP-N-acetyl-alpha-D-glucosamine. UTP + N-Acetyl-alpha-D-glucosamine 1-phosphate <=> Diphosphate + UDP-N-acetyl-alpha-D-glucosamine (R00416, EC 2.7.7.23). Catalysed by UDP-N-acetylglucosamine/UDP-N-acetylgalactosamine diphosphorylase: mmy (105840616).

## UDP-Glc biosynthesis, Glc => UDP-Glc (module M00549, complete in this genome)
(1) alpha-D-Glucose => alpha-D-Glucose 6-phosphate. ATP + alpha-D-Glucose <=> ADP + alpha-D-Glucose 6-phosphate (R01786, EC 2.7.1.1). Catalysed by hexokinase: Hex-A (105832332), 105837144.
(2) alpha-D-Glucose 6-phosphate <=> D-Glucose 1-phosphate. D-Glucose 1-phosphate <=> alpha-D-Glucose 6-phosphate (R00959, EC 5.4.2.2). Catalysed by phosphoglucomutase: Pgm1 (105836606); phosphoglucomutase / phosphopentomutase: Pgm2a (105833091).
(3) D-Glucose 1-phosphate <=> UDP-glucose. UTP + D-Glucose 1-phosphate <=> Diphosphate + UDP-glucose (R00289, EC 2.7.7.9). Catalysed by UTP--glucose-1-phosphate uridylyltransferase: UGP (105832737).

## GDP-Man biosynthesis, Man => GDP-Man (module M01015, complete in this genome)
(1) D-Mannose => D-Mannose 6-phosphate. ATP + D-Mannose <=> ADP + D-Mannose 6-phosphate (R01326, EC 2.7.1.1). Catalysed by hexokinase: Hex-A, 105837144.
(2) D-Mannose 6-phosphate <=> D-Mannose 1-phosphate (R01818, EC 5.4.2.8). Catalysed by phosphomannomutase: Pmm2 (105835777).
(3) D-Mannose 1-phosphate <=> GDP-mannose. GTP + D-Mannose 1-phosphate <=> Diphosphate + GDP-mannose (R00885, EC 2.7.7.13). Catalysed by mannose-1-phosphate guanylyltransferase: Gmppb (105828447), Gmppa (105829374).

## UDP-Gal biosynthesis, Gal => UDP-Gal (module M00554, complete in this genome)
(1) alpha-D-Galactose => alpha-D-Galactose 1-phosphate. ATP + alpha-D-Galactose <=> ADP + alpha-D-Galactose 1-phosphate (R01092, EC 2.7.1.6). Catalysed by galactokinase: 105831172.
(2) alpha-D-Galactose 1-phosphate <=> UDP-alpha-D-galactose. UDP-glucose + alpha-D-Galactose 1-phosphate <=> D-Glucose 1-phosphate + UDP-alpha-D-galactose (R00955, EC 2.7.7.12). Catalysed by UDPglucose--hexose-1-phosphate uridylyltransferase: Galt (105840821).

## UDP-Xyl/L-Ara biosynthesis, UDP-Glc => UDP-Xyl => UDP-L-Ala (module M00997, partly present)
(1) UDP-glucose => UDP-glucuronate. UDP-glucose + H2O + 2 NAD+ <=> UDP-glucuronate + 2 NADH + 2 H+ (R00286, EC 1.1.1.22). Catalysed by UDPglucose 6-dehydrogenase: sgl (105834744).
(2) UDP-glucuronate => UDP-D-xylose. UDP-glucuronate <=> UDP-D-xylose + CO2 (R01384, EC 4.1.1.35). Catalysed by UDP-glucuronate decarboxylase: 105838727, Uxs (118644104).
(3) UDP-D-xylose <=> UDP-L-arabinose. Reaction R01473. No gene is listed for this step.

## Further reactions
* N-Acetyl-alpha-D-galactosamine 1-phosphate <=> UDP-N-acetyl-D-galactosamine. UTP + N-Acetyl-alpha-D-galactosamine 1-phosphate <=> Diphosphate + UDP-N-acetyl-D-galactosamine (R10183, EC 2.7.7.83). Catalysed by UDP-N-acetylglucosamine/UDP-N-acetylgalactosamine diphosphorylase: mmy.
* N-Acetyl-D-glucosamine => N-Acetyl-D-glucosamine 6-phosphate. ATP + N-Acetyl-D-glucosamine <=> ADP + N-Acetyl-D-glucosamine 6-phosphate (R01201, EC 2.7.1.59). Catalysed by N-acetylglucosamine kinase: Nagk (105835417).
* D-Fructose 6-phosphate <=> D-Mannose 6-phosphate. D-Mannose 6-phosphate <=> D-Fructose 6-phosphate (R00772, EC 5.3.1.8). Catalysed by mannose-6-phosphate isomerase: Mpi (105831422).
* UDP-glucose <=> UDP-alpha-D-galactose (R00291, EC 5.1.3.2). Catalysed by UDP-glucose 4-epimerase: 105831691, Gale (105834660).
* D-Glucosamine 6-phosphate => D-Fructose 6-phosphate. D-Glucosamine 6-phosphate + H2O <=> D-Fructose 6-phosphate + Ammonia (R00765, EC 3.5.99.6). Catalysed by glucosamine-6-phosphate deaminase: 118644574, Oscillin (118644575).
* UDP-N-acetyl-alpha-D-glucosamine => Chitin. UDP-N-acetyl-alpha-D-glucosamine + Chitin <=> UDP + Chitin (R02335, EC 2.4.1.16). Catalysed by chitin synthase: kkv (105831196), 105836116.
* Chitin => N-Acetyl-D-glucosamine. Chitin + H2O <=> N-Acetyl-D-glucosamine + Chitin (R01206, EC 3.2.1.14). Catalysed by chitinase: 105829258, 105829762, Idgf4 (105831723), 105832858, 105833228, 105833631, 105834528, Cht7 (105837074).
* N-Acetyl-D-glucosamine 6-phosphate => D-Glucosamine 6-phosphate. N-Acetyl-D-glucosamine 6-phosphate + H2O <=> D-Glucosamine 6-phosphate + Acetate (R02059, EC 3.5.1.25). Catalysed by N-acetylglucosamine-6-phosphate deacetylase: 105830360.
* D-Glucosamine => D-Glucosamine 6-phosphate. ATP + D-Glucosamine <=> ADP + D-Glucosamine 6-phosphate (R01961, EC 2.7.1.1). Catalysed by hexokinase: Hex-A, 105837144.
* Chitin => Chitobiose. Chitin + H2O <=> Chitobiose + Chitin (R02334, EC 3.2.1.14). Catalysed by chitinase: 105829258, 105829762, Idgf4, 105832858, 105833228, 105833631, 105834528, Cht7.
* Chitobiose => N-Acetyl-D-glucosamine. Chitobiose + H2O <=> 2 N-Acetyl-D-glucosamine (R00022, EC 3.2.1.52). Catalysed by hexosaminidase: Hexo1 (105835067), 105839469.
* alpha-D-Glucose 6-phosphate <=> beta-D-Fructose 6-phosphate (R02740, EC 5.3.1.9). Catalysed by glucose-6-phosphate isomerase: Pgi (105832731).
* alpha-D-Glucose 6-phosphate <=> D-Fructose 6-phosphate (R13199, EC 5.3.1.9). Catalysed by glucose-6-phosphate isomerase: Pgi.
* D-Fructose => D-Fructose 6-phosphate. ATP + D-Fructose <=> ADP + D-Fructose 6-phosphate (R00760, EC 2.7.1.1). Catalysed by hexokinase: Hex-A, 105837144.
* N-Acetyl-D-galactosamine => N-Acetyl-alpha-D-galactosamine 1-phosphate. N-Acetyl-D-galactosamine + ATP <=> N-Acetyl-alpha-D-galactosamine 1-phosphate + ADP (R08967, EC 2.7.1.157). Catalysed by N-acetylgalactosamine kinase: Galk (105836697).

## Compounds on the reference map, across all species
UDP-glucose; D-Glucose; UDP-N-acetyl-alpha-D-glucosamine; UDP-alpha-D-galactose; D-Fructose 6-phosphate; D-Fructose; GDP-mannose; D-Glucose 1-phosphate; CMP-N-acetylneuraminate; N-Acetyl-D-glucosamine; D-Mannose; UDP-glucuronate; D-Xylose; UDP-D-xylose; D-Glucuronate; UDP-N-acetyl-D-galactosamine; D-Arabinose; L-Arabinose; alpha-D-Glucose; N-Acetylneuraminate; D-Mannose 6-phosphate; GDP-L-fucose; D-Glucosamine; D-Galacturonate; D-Glucosamine 6-phosphate; N-Acetyl-D-glucosamine 6-phosphate; GDP-glucose; alpha-D-Galactose 1-phosphate; Chitin; ADP-glucose; CDP-glucose; UDP-D-galacturonate; D-Mannose 1-phosphate; N-Acetyl-D-mannosamine; alpha-D-Glucose 6-phosphate; Pectin; Chitosan; UDP-L-arabinose; GDP-D-mannuronate; alpha-D-Galactose; Ferricytochrome b5; Ferrocytochrome b5; L-Fucose; UDP-N-acetylmuramate; N-Acetyl-D-galactosamine; UDP-N-acetyl-D-mannosamine; CDP-4-dehydro-6-deoxy-D-glucose; GDP-4-dehydro-6-deoxy-D-mannose; UDP-apiose; Chitobiose; CDP-abequose; UDP-L-rhamnose; GDP-L-galactose; 1,4-beta-D-Xylan; Arabinan; N-Acetylmuramate; GDP-6-deoxy-D-talose; L-Fucose 1-phosphate; GDP-6-deoxy-D-mannose; N-Glycoloyl-neuraminate; CDP-3,6-dideoxy-D-glucose; CDP-3,6-dideoxy-D-mannose; CMP-N-glycoloylneuraminate; UDP-alpha-D-galactofuranose; beta-L-Arabinose 1-phosphate; 1-Phospho-alpha-D-galacturonate; UDP-4-dehydro-6-deoxy-D-glucose; N-Acetyl-D-mannosamine 6-phosphate; CDP-4-dehydro-3,6-dideoxy-D-glucose; N-Acetyl-alpha-D-glucosamine 1-phosphate; UDP-N-acetyl-2-amino-2-deoxy-D-glucuronate; UDP-2-acetamido-4-dehydro-2,6-dideoxyglucose; UDP-2-acetamido-4-amino-2,4,6-trideoxy-alpha-D-glucose; UDP-N-acetyl-3-(1-carboxyvinyl)-D-glucosamine; D-Glucuronate 1-phosphate; D-Glucosaminide; alpha-D-Glucosamine 1-phosphate; UDP-N-acetyl-D-mannosaminouronate; N-Acetylneuraminate 9-phosphate; D-Galactosamine 6-phosphate; UDP-6-sulfoquinovose; UDP-N-acetyl-D-galactosaminuronic acid; GDP-L-gulose; UDP-L-Ara4N; UDP-L-Ara4FN; UDP-L-Ara4O; Undecaprenyl phosphate alpha-L-Ara4FN; Undecaprenyl phosphate alpha-L-Ara4N; alpha-D-Arabinopyranose 1-phosphate; N-Acetylmuramic acid 6-phosphate; GDP-D-arabinopyranose; CDP-4-dehydro-3,6-dideoxy-D-glucose epimer; CDP-ascarylose; UDP-4-keto-rhamnose; N-Acetyl-alpha-D-galactosamine 1-phosphate; UDP-L-arabinofuranose; UDP-2,3-diacetamido-2,3-dideoxy-alpha-D-glucuronate; UDP-2,3-diacetamido-2,3-dideoxy-alpha-D-mannuronate; 1,6-Anhydro-N-acetyl-beta-muramate; UDP-2-acetamido-2,6-dideoxy-beta-L-arabino-hexos-4-ulose; UDP-4-amino-4,6-dideoxy-N-acetyl-beta-L-altrosamine; UDP-2,4-bis(acetamido)-2,4,6-trideoxy-beta-L-altropyranose; 2,4-Bis(acetamido)-2,4,6-trideoxy-beta-L-altropyranose; Pseudaminic acid; CMP-pseudaminic acid; UDP-N,N'-diacetylbacillosamine; UDP-2-acetamido-3-amino-2,3-dideoxy-alpha-D-glucuronate; UDP-2-acetamido-2-deoxy-alpha-D-ribo-hex-3-uluronate; N,N'-Diacetyllegionaminate; CMP-N,N'-diacetyllegionaminate; 2,4-Diacetamido-2,4,6-trideoxy-D-mannopyranose; GDP-4-amino-4,6-dideoxy-alpha-D-mannose; GDP-4-acetamido-4,6-dideoxy-alpha-D-mannose; 3-Deoxy-D-glycero-D-galacto-non-2-ulopyranosonate; N-Acetylmuramic acid alpha-1-phosphate; 3-Deoxy-D-glycero-D-galacto-non-2-ulopyranosonate 9-phosphate; CMP-3-deoxy-D-glycero-D-galacto-non-2-ulopyranosonate; alpha-D-Galactosamine 1-phosphate

## Modules complete in this genome
* UDP-Glc biosynthesis, Glc => UDP-Glc (M00549)
* UDP-Gal biosynthesis, Gal => UDP-Gal (M00554)
* UDP-GlcNAc biosynthesis, eukaryotes, Fru-6P => UDP-GlcNAc (M00892)
* UDP-GlcNAc biosynthesis, GlcNAc => UDP-GlcNAc (M01003)
* GDP-Man biosynthesis, Man => GDP-Man (M01015)
* GDP-Man biosynthesis, Fru-6P => GDP-Man (M01000)

## Related pathways
* Glycolysis / Gluconeogenesis; Pentose and glucuronate interconversions; Fructose and mannose metabolism; Galactose metabolism; Ascorbate and aldarate metabolism; Starch and sucrose metabolism; N-Glycan biosynthesis
